A KEGG organism pathway
Organism: Drosophila simulans (Eukaryotes > Animals > Insects > Diptera)
Projected from a reference pathway through KEGG orthologs, so not all of it need apply to this organism.

Reaction sequence 1:
Step 1: L-Glutamate => 4-Aminobutanoate. L-Glutamate <=> 4-Aminobutanoate + CO2 (R00261, EC 4.1.1.15). Catalysed by glutamate decarboxylase: Dsim_GD13295 (Dsimw501_GD13295).
Step 2: 4-Aminobutanoate <=> Succinate semialdehyde. 4-Aminobutanoate + 2-Oxoglutarate <=> Succinate semialdehyde + L-Glutamate (R01648, EC 2.6.1.19). Catalysed by 4-aminobutyrate aminotransferase / (S)-3-amino-2-methylpropionate transaminase: Dsim_GD12233 (Dsimw501_GD12233).
Step 3: Succinate semialdehyde => Succinate. Succinate semialdehyde + NAD+ + H2O <=> Succinate + NADH + H+ (R00713, EC 1.2.1.24). Catalysed by succinate-semialdehyde dehydrogenase: Dsim_GD18186 (Dsimw501_GD18186).

Further reactions:
L-Glutamate <=> Ammonia + 2-Oxoglutarate. L-Glutamate + NAD+ + H2O <=> 2-Oxoglutarate + Ammonia + NADH + H+ (R00243, EC 1.4.1.3). Catalysed by glutamate dehydrogenase (NAD(P)+): Dsim_GD18391 (Dsimw501_GD18391), Dsim_GD18335 (Dsimw501_GD18335).
L-Glutamine + 2-Oxoglutarate => L-Glutamate. 2 L-Glutamate + NAD+ <=> L-Glutamine + 2-Oxoglutarate + NADH + H+ (R00093, EC 1.4.1.14). Catalysed by glutamate synthase (NADH): Dsim_GD12441 (Dsimw501_GD12441).
L-Glutamate <=> Ammonia + 2-Oxoglutarate. L-Glutamate + NADP+ + H2O <=> 2-Oxoglutarate + Ammonia + NADPH + H+ (R00248, EC 1.4.1.3). Catalysed by glutamate dehydrogenase (NAD(P)+): Dsim_GD18391, Dsim_GD18335.
L-Glutamate => L-Glutamine. ATP + L-Glutamate + Ammonia <=> ADP + Orthophosphate + L-Glutamine (R00253, EC 6.3.1.2). Catalysed by glutamine synthetase: Dsim_GD17021 (Dsimw501_GD17021), Dsim_GD23002 (Dsimw501_GD23002).
L-Glutamine => Ammonia + L-Glutamate. L-Glutamine + H2O <=> L-Glutamate + Ammonia (R00256, EC 3.5.1.2, 6.3.5.5). Catalysed by glutaminase: Dsim_GD25822 (Dsimw501_GD25822); carbamoyl-phosphate synthase / aspartate carbamoyltransferase / dihydroorotase: Dsim_r (Dsimw501_GD24842).
L-Glutamine => Carbamoyl phosphate. 2 ATP + L-Glutamine + HCO3- + H2O <=> 2 ADP + Orthophosphate + L-Glutamate + Carbamoyl phosphate (R00575, EC 6.3.5.5). Catalysed by carbamoyl-phosphate synthase / aspartate carbamoyltransferase / dihydroorotase: Dsim_r.
2-Oxoglutaramate => 2-Oxoglutarate. 2-Oxoglutaramate + H2O <=> 2-Oxoglutarate + Ammonia (R00269, EC 3.5.1.3). Catalysed by omega-amidase: Dsim_GD18612 (Dsimw501_GD18612).
L-Glutamine => D-Glucosamine 6-phosphate. L-Glutamine + D-Fructose 6-phosphate <=> L-Glutamate + D-Glucosamine 6-phosphate (R00768, EC 2.6.1.16). Catalysed by glutamine---fructose-6-phosphate transaminase (isomerizing): Dsim_GD19703 (Dsimw501_GD19703), Dsim_GD28973 (Dsimw501_GD28973), Dsim_GD18034 (Dsimw501_GD18034).
L-Glutamine => 5-Phosphoribosylamine. 5-Phosphoribosylamine + Diphosphate + L-Glutamate <=> L-Glutamine + 5-Phospho-alpha-D-ribose 1-diphosphate + H2O (R01072, EC 2.4.2.14). Catalysed by amidophosphoribosyltransferase: Dsim_GD19452 (Dsimw501_GD19452), Dsim_GD13106 (Dsimw501_GD13106).
(S)-1-Pyrroline-5-carboxylate <=> L-Glutamate. (S)-1-Pyrroline-5-carboxylate + NAD+ + 2 H2O <=> L-Glutamate + NADH + H+ (R00707, EC 1.2.1.88). Catalysed by 1-pyrroline-5-carboxylate dehydrogenase: Dsim_GD17558 (Dsimw501_GD17558), Dsim_GD14474 (Dsimw501_GD14474), Dsim_GD20905 (Dsimw501_GD20905).
(S)-1-Pyrroline-5-carboxylate <=> L-Glutamate. (S)-1-Pyrroline-5-carboxylate + NADP+ + 2 H2O <=> L-Glutamate + NADPH + H+ (R00708, EC 1.2.1.88). Catalysed by 1-pyrroline-5-carboxylate dehydrogenase: Dsim_GD17558, Dsim_GD14474, Dsim_GD20905.
L-Alanine <=> Pyruvate. L-Alanine + 2-Oxoglutarate <=> Pyruvate + L-Glutamate (R00258, EC 2.6.1.2). Catalysed by alanine transaminase: Dsim_GD17120 (Dsimw501_GD17120), Dsim_GD11952 (Dsimw501_GD11952).
L-Alanine => Pyruvate. L-Alanine + Glyoxylate <=> Pyruvate + Glycine (R00369, EC 2.6.1.44). Catalysed by alanine-glyoxylate transaminase / (R)-3-amino-2-methylpropionate-pyruvate transaminase: Dsim_GD12056 (Dsimw501_GD12056); alanine-glyoxylate transaminase / serine-glyoxylate transaminase / serine-pyruvate transaminase: Dsim_GD16801 (Dsimw501_GD16801).
2-Oxosuccinamate => Oxaloacetate. 2-Oxosuccinamate + H2O <=> Oxaloacetate + Ammonia (R00348, EC 3.5.1.3). Catalysed by omega-amidase: Dsim_GD18612.
L-Aspartate <=> Oxaloacetate. L-Aspartate + 2-Oxoglutarate <=> Oxaloacetate + L-Glutamate (R00355, EC 2.6.1.1). Catalysed by aspartate aminotransferase, cytoplasmic: Dsim_GD11164 (Dsimw501_GD11164); aspartate aminotransferase, mitochondrial: Dsim_GD22881 (Dsimw501_GD22881).
D-Aspartate => Oxaloacetate. D-Aspartate + H2O + Oxygen <=> Oxaloacetate + Ammonia + Hydrogen peroxide (R00359, EC 1.4.3.1). Catalysed by D-aspartate oxidase: Dsim_GD25962 (Dsimw501_GD25962).
L-Asparagine => L-Aspartate. L-Asparagine + H2O <=> L-Aspartate + Ammonia (R00485, EC 3.5.1.1). Catalysed by L-asparaginase / beta-aspartyl-peptidase: Dsim_GD24689 (Dsimw501_GD24689).
L-Aspartate <=> L-Asparagine. ATP + L-Aspartate + L-Glutamine + H2O <=> AMP + Diphosphate + L-Asparagine + L-Glutamate (R00578, EC 6.3.5.4). Catalysed by asparagine synthase (glutamine-hydrolysing): Dsim_GD14936 (Dsimw501_GD14936).
L-Aspartate => N6-(1,2-Dicarboxyethyl)-AMP. GTP + IMP + L-Aspartate <=> GDP + Orthophosphate + N6-(1,2-Dicarboxyethyl)-AMP (R01135, EC 6.3.4.4). Catalysed by adenylosuccinate synthase: Dsim_GD20028 (Dsimw501_GD20028).
N6-(1,2-Dicarboxyethyl)-AMP => Fumarate. N6-(1,2-Dicarboxyethyl)-AMP <=> Fumarate + AMP (R01083, EC 4.3.2.2). Catalysed by adenylosuccinate lyase: Dsim_GD20259 (Dsimw501_GD20259).
L-Aspartate => N-Carbamoyl-L-aspartate. Carbamoyl phosphate + L-Aspartate <=> Orthophosphate + N-Carbamoyl-L-aspartate (R01397, EC 2.1.3.2). Catalysed by carbamoyl-phosphate synthase / aspartate carbamoyltransferase / dihydroorotase: Dsim_r.
L-Aspartate => N-(L-Arginino)succinate. ATP + L-Citrulline + L-Aspartate <=> AMP + Diphosphate + N-(L-Arginino)succinate (R01954, EC 6.3.4.5). Catalysed by argininosuccinate synthase: Dsim_GD19536 (Dsimw501_GD19536).
N-(L-Arginino)succinate => Fumarate. N-(L-Arginino)succinate <=> Fumarate + L-Arginine (R01086, EC 4.3.2.1). Catalysed by argininosuccinate lyase: Dsim_GD22377 (Dsimw501_GD22377).

The pathway described above: Alanine, aspartate and glutamate metabolism - Drosophila simulans
KEGG pathway dsi00250
Class: Metabolism > Amino acid metabolism

Modules complete in this genome:
GABA (gamma-Aminobutyrate) shunt (M00027)
